A KEGG organism pathway
Organism: Staphylococcus pettenkoferi (Prokaryotes > Bacteria > Bacilli > Staphylococcus)
Derived from the reference map by orthology, which does not show that the pathway is active here.

## Reactions
* UDP-N-acetyl-alpha-D-glucosamine <=> UDP-N-acetyl-D-mannosamine (R00420, EC 5.1.3.14). Catalysed by UDP-N-acetylglucosamine 2-epimerase (non-hydrolysing): CEP67_04580.
* N-Acetylneuraminate => N-Acetyl-D-mannosamine. N-Acetylneuraminate <=> N-Acetyl-D-mannosamine + Pyruvate (R01811, EC 4.1.3.3). Catalysed by N-acetylneuraminate lyase: CEP67_06415.
* D-Glucose 1-phosphate <=> UDP-glucose. UTP + D-Glucose 1-phosphate <=> Diphosphate + UDP-glucose (R00289, EC 2.7.7.9). Catalysed by UTP--glucose-1-phosphate uridylyltransferase: galU (CEP67_06475).
* N-Acetyl-alpha-D-glucosamine 1-phosphate => UDP-N-acetyl-alpha-D-glucosamine. UTP + N-Acetyl-alpha-D-glucosamine 1-phosphate <=> Diphosphate + UDP-N-acetyl-alpha-D-glucosamine (R00416, EC 2.7.7.23). Catalysed by bifunctional UDP-N-acetylglucosamine pyrophosphorylase / glucosamine-1-phosphate N-acetyltransferase: glmU (CEP67_09230).

This pathway is O-Antigen nucleotide sugar biosynthesis - Staphylococcus pettenkoferi.
KEGG pathway spet00541
Class: Metabolism > Glycan biosynthesis and metabolism
